# Protein biosynthesis > mRNA quality control > NMD Nonsense-Mediated Decay

Organism: Acer truncatum
Source: MapMan bin assignment (PLAZA 5.0)

Protein biosynthesis > mRNA quality control > NMD Nonsense-Mediated Decay > eRF1-eRF3 aberrant mRNA detection complex (3):
- Atru.chr9.943
- Atru.chr12.1485
- Atru.chr6.2746

Protein biosynthesis > mRNA quality control > NMD Nonsense-Mediated Decay > SMG1C protein kinase complex (4):
- Atru.chr1.2781
- Atru.chr3.3511
- Atru.chr3.3517
- Atru.chr5.2894

Protein biosynthesis > mRNA quality control > NMD Nonsense-Mediated Decay > effector protein (UPF1) (1):
Atru.chr6.1792

Protein biosynthesis > mRNA quality control > NMD Nonsense-Mediated Decay > co-effector protein (UPF2) (1):
Atru.chr2.540

Protein biosynthesis > mRNA quality control > NMD Nonsense-Mediated Decay > co-effector protein (UPF3) (1):
- Atru.chr6.543

Protein biosynthesis > mRNA quality control > NMD Nonsense-Mediated Decay > effector protein (SMG7) (1):
- Atru.chr3.2892

Identifier: 17.3.2
Parent bin: Protein biosynthesis > mRNA quality control
Child terms with annotated genes: Protein biosynthesis > mRNA quality control > NMD Nonsense-Mediated Decay > eRF1-eRF3 aberrant mRNA detection complex (3); Protein biosynthesis > mRNA quality control > NMD Nonsense-Mediated Decay > SMG1C protein kinase complex (4); Protein biosynthesis > mRNA quality control > NMD Nonsense-Mediated Decay > effector protein (UPF1) (1); Protein biosynthesis > mRNA quality control > NMD Nonsense-Mediated Decay > co-effector protein (UPF2) (1); Protein biosynthesis > mRNA quality control > NMD Nonsense-Mediated Decay > co-effector protein (UPF3) (1); Protein biosynthesis > mRNA quality control > NMD Nonsense-Mediated Decay > effector protein (SMG7) (1)
